Coenzyme A biosynthesis in Zhongshania aliphaticivorans

Class: Cofactor biosynthesis. Proteins placed by automatic annotation (unreviewed entries).

Sub-pathway: CoA from (R)-pantothenate
Step 1 of 5: pantothenate kinase (EC 2.7.1.33). Genes: coaX (IHBHHGIJ_03391, A0A5S9Q3U1)
  (R)-pantothenate + ATP = (R)-4'-phosphopantothenate + ADP + H(+) [RHEA:16373]
Step 3 of 5: phosphopantothenoylcysteine decarboxylase (EC 4.1.1.36); phosphopantothenate--cysteine ligase (CTP) (EC 6.3.2.5). Genes: coaBC (IHBHHGIJ_03528, A0A5S9PFU1)
  N-[(R)-4-phosphopantothenoyl]-L-cysteine + H(+) = (R)-4'-phosphopantetheine + CO2 [RHEA:16793]
  (R)-4'-phosphopantothenate + L-cysteine + CTP = N-[(R)-4-phosphopantothenoyl]-L-cysteine + CMP + diphosphate + H(+) [RHEA:19397]
Step 4 of 5: pantetheine-phosphate adenylyltransferase (EC 2.7.7.3). Genes: coaD (IHBHHGIJ_02882, A0A5S9PNN9)
  (R)-4'-phosphopantetheine + ATP + H(+) = 3'-dephospho-CoA + diphosphate [RHEA:19801]
Step 5 of 5: dephospho-CoA kinase (EC 2.7.1.24). Genes: coaE (IHBHHGIJ_00588, A0A5S9N0B2)
  3'-dephospho-CoA + ATP = ADP + CoA + H(+) [RHEA:18245]
